Target: Adam15
Organism: Mus musculus (translated from human by orthology)
Evidence: text mining, prediction, high-throughput screens or automatic expansion of pathway diagrams; not curated as such by hand
Identifier: O88839
Protein name: Disintegrin and metalloproteinase domain-containing protein 15

Text-mined or predicted regulation:
Igf1r acts on Adam15 [NetworKIN; PMID 17570479]
Sp1 induces transcription of Adam15 [ExTRI; PMID 21196774]
Transcription factors without a cited paper, each regulates transcription of Adam15: Ctcf [ENCODE-proximal, PAZAR, DoRothEA confidence D]; E2f1 [ENCODE-proximal]; E2f4 [ARACNe-GTEx, PAZAR, DoRothEA confidence D]; Egr1, Foxp1, Stat1, Tfap2c [PAZAR, DoRothEA confidence D]; Hmgn3, Klf1, Klf13, Nrf1, Srebf2, Tfdp1 [ReMap, DoRothEA confidence D]
Phosphorylation at Tyr736 by Igf1r [KEA; PMID 17570479]